Organism: Pulveribacter suum. Proteins placed by automatic annotation (unreviewed entries).

Member: acyl phosphate:glycerol-3-phosphate acyltransferase (EC 2.3.1.275). Genes: plsY (C7H73_08250, A0A2P1NKQ3)
  an acyl phosphate + sn-glycerol 3-phosphate = a 1-acyl-sn-glycero-3-phosphate + phosphate [RHEA:34075]
Member: phosphate acyltransferase (EC 2.3.1.274). Genes: plsX (C7H73_05820, A0A2P1NJM4)
  a fatty acyl-[ACP] + phosphate = an acyl phosphate + holo-[ACP] [RHEA:42292]

Pathway: phospholipid metabolism (lipid metabolism) in Pulveribacter suum.
